Organism: Homo sapiens
Evidence: text mining, prediction, high-throughput screens or automatic expansion of pathway diagrams; not curated as such by hand

Text-mined or predicted regulation:
1. Transcription factors without a cited paper, each regulates transcription of [this gene product]: CTCF, ESR1, FOS, FOXA1, GATA2, GATA3, SOX2, STAT1, TAL1 [PAZAR, DoRothEA confidence D]; MEIS1, OTX2 [ReMap, DoRothEA confidence D]

Target: MYH15
Identifier: Q9Y2K3
Protein name: Myosin-15